Pantothenate and CoA biosynthesis - Cynara cardunculus var. scolymus (artichoke)
KEGG pathway ccav00770
Organism: Cynara cardunculus var. scolymus (artichoke) (Eukaryotes > Plants > Eudicots > Daisy family)
Projected from a reference pathway through KEGG orthologs, so not all of it need apply to this organism.
Class: Metabolism > Metabolism of cofactors and vitamins

Coenzyme A biosynthesis, pantothenate => CoA (module M00120, complete in this genome):
Step 1: Pantothenate => D-4'-Phosphopantothenate. ATP + Pantothenate <=> ADP + D-4'-Phosphopantothenate (R03018, EC 2.7.1.33). Catalysed by type II pantothenate kinase: 112525344.
Step 2: D-4'-Phosphopantothenate => (R)-4'-Phosphopantothenoyl-L-cysteine. ATP + D-4'-Phosphopantothenate + L-Cysteine <=> AMP + Diphosphate + (R)-4'-Phosphopantothenoyl-L-cysteine (R04230, EC 6.3.2.51). Catalysed by phosphopantothenate---cysteine ligase (ATP): 112514381, 112511116.
Step 3: (R)-4'-Phosphopantothenoyl-L-cysteine => Pantetheine 4'-phosphate. (R)-4'-Phosphopantothenoyl-L-cysteine <=> Pantetheine 4'-phosphate + CO2 (R03269, EC 4.1.1.36). Catalysed by phosphopantothenoylcysteine decarboxylase: LOC112510747 (112510747), LOC112514476 (112514476).
Step 4: Pantetheine 4'-phosphate <=> Dephospho-CoA. ATP + Pantetheine 4'-phosphate <=> Diphosphate + Dephospho-CoA (R03035, EC 2.7.7.3). Catalysed by pantetheine-phosphate adenylyltransferase: LOC112500997 (112500997), LOC112515381 (112515381).
Step 5: Dephospho-CoA => CoA. ATP + Dephospho-CoA <=> ADP + CoA (R00130, EC 2.7.1.24). Catalysed by dephospho-CoA kinase: 112506734.

Pyrimidine degradation, uracil => beta-alanine, thymine => 3-aminoisobutanoate (module M00046, complete in this genome):
Step 1: Uracil <=> 5,6-Dihydrouracil. 5,6-Dihydrouracil + NADP+ <=> Uracil + NADPH + H+ (R00978, EC 1.3.1.2). Catalysed by dihydropyrimidine dehydrogenase (NADP+): 112510145.
Step 2: 5,6-Dihydrouracil => 3-Ureidopropionate. 5,6-Dihydrouracil + H2O <=> 3-Ureidopropionate (R02269, EC 3.5.2.2). Catalysed by dihydropyrimidinase: 112529157.
Step 3: 3-Ureidopropionate => beta-Alanine. 3-Ureidopropionate + H2O <=> beta-Alanine + CO2 + Ammonia (R00905, EC 3.5.1.6). Catalysed by beta-ureidopropionase: 112516752.
Step 4: New starting compound: Thymine => (R)-5,6-Dihydrothymine. (R)-5,6-Dihydrothymine + NADP+ <=> Thymine + NADPH + H+ (R01415, EC 1.3.1.2). Catalysed by dihydropyrimidine dehydrogenase (NADP+): 112510145.
Step 5: (R)-5,6-Dihydrothymine => (R)-3-Ureidoisobutyrate. (R)-5,6-Dihydrothymine + H2O <=> (R)-3-Ureidoisobutyrate (R03055, EC 3.5.2.2). Catalysed by dihydropyrimidinase: 112529157.
Step 6: (R)-3-Ureidoisobutyrate => (R)-3-Amino-2-methylpropanoate. (R)-3-Ureidoisobutyrate + H2O <=> (R)-3-Amino-2-methylpropanoate + CO2 + Ammonia (R04666, EC 3.5.1.6). Catalysed by beta-ureidopropionase: 112516752.

Pantothenate biosynthesis, 2-oxoisovalerate/spermine => pantothenate (module M00913, partly present):
Step 1: 3-Methyl-2-oxobutanoic acid => 2-Dehydropantoate. 5,10-Methylenetetrahydrofolate + 3-Methyl-2-oxobutanoic acid + H2O <=> Tetrahydrofolate + 2-Dehydropantoate (R01226, EC 2.1.2.11). Catalysed by 3-methyl-2-oxobutanoate hydroxymethyltransferase: 112523083.
Step 2: 2-Dehydropantoate <=> (R)-Pantoate. Reaction R02472. No gene is listed for this step.
Step 3: New starting compound: Spermine => 3-Aminopropanal. Spermine + Oxygen + H2O <=> Spermidine + 3-Aminopropanal + Hydrogen peroxide (R09076, EC 1.5.3.17). Catalysed by polyamine oxidase: 112522951, 112527605, 112515135.
Step 4: 3-Aminopropanal => beta-Alanine. 3-Aminopropanal + NAD+ + H2O <=> beta-Alanine + NADH + H+ (R00904, EC 1.2.1.3). Catalysed by aldehyde dehydrogenase (NAD+): 112509698, 112502786, 112514659, 112515883, 112511498, 112510787, 112512809, 112520952, 112515215, 112519319.
Step 5: (R)-Pantoate + beta-Alanine => Pantothenate. ATP + (R)-Pantoate + beta-Alanine <=> AMP + Diphosphate + Pantothenate (R02473, EC 6.3.2.1). Catalysed by pantoate--beta-alanine ligase: 112507925.

Further reactions:
  L-Valine <=> 3-Methyl-2-oxobutanoic acid. L-Valine + 2-Oxoglutarate <=> 3-Methyl-2-oxobutanoic acid + L-Glutamate (R01214, EC 2.6.1.42). Catalysed by branched-chain amino acid aminotransferase: 112503155, 112502463, 112521467.
  Pantetheine 4'-phosphate <=> Dephospho-CoA. Dephospho-CoA + H2O <=> Pantetheine 4'-phosphate + AMP (R03036, EC 3.6.1.9). Catalysed by ectonucleotide pyrophosphatase/phosphodiesterase family member 1/3: LOC112500620 (112500620).
  CoA + Apo-[acyl-carrier protein] => Acyl-carrier protein + Adenosine 3',5'-bisphosphate. CoA + Apo-[acyl-carrier protein] <=> Adenosine 3',5'-bisphosphate + Acyl-carrier protein (R01625, EC 2.7.8.-). Catalysed by 4'-phosphopantetheinyl transferase: 112502890, 112517661.
  Pyruvate => (S)-2-Acetolactate. (S)-2-Acetolactate + CO2 <=> 2 Pyruvate (R00226, EC 2.2.1.6). Catalysed by acetolactate synthase I/II/III large subunit: 112509320; acetolactate synthase I/III small subunit: 112512854, 112524658.
  (S)-2-Acetolactate => (R)-2,3-Dihydroxy-3-methylbutanoate. (R)-2,3-Dihydroxy-3-methylbutanoate + NADP+ <=> (S)-2-Acetolactate + NADPH + H+ (R04439, EC 1.1.1.86). Catalysed by ketol-acid reductoisomerase: 112527289, 112522608.
  (R)-2,3-Dihydroxy-3-methylbutanoate => 3-Methyl-2-oxobutanoic acid. (R)-2,3-Dihydroxy-3-methylbutanoate <=> 3-Methyl-2-oxobutanoic acid + H2O (R04441, EC 4.2.1.9). Catalysed by dihydroxy-acid dehydratase: 112521515.
  Pantetheine => Pantetheine 4'-phosphate. ATP + Pantetheine <=> ADP + Pantetheine 4'-phosphate (R02971, EC 2.7.1.33). Catalysed by type II pantothenate kinase: 112525344.
  N-((R)-Pantothenoyl)-L-cysteine => (R)-4'-Phosphopantothenoyl-L-cysteine. ATP + N-((R)-Pantothenoyl)-L-cysteine <=> ADP + (R)-4'-Phosphopantothenoyl-L-cysteine (R04391, EC 2.7.1.33). Catalysed by type II pantothenate kinase: 112525344.

Modules complete in this genome:
  Valine/isoleucine biosynthesis, pyruvate => valine / 2-oxobutanoate => isoleucine (M00019)
  Pyrimidine degradation, uracil => beta-alanine, thymine => 3-aminoisobutanoate (M00046)
  Coenzyme A biosynthesis, pantothenate => CoA (M00120)
